A KEGG organism pathway
Organism: Serratia ureilytica (Prokaryotes > Bacteria > Enterobacteria > Serratia)
Projected from a reference pathway through KEGG orthologs, so not all of it need apply to this organism.

Reactions
  L-Glutamate => L-Glutamyl 5-phosphate. ATP + L-Glutamate <=> ADP + L-Glutamyl 5-phosphate (R00239, EC 2.7.2.11). Catalysed by glutamate 5-kinase: proB (J0X03_19305).
  L-Glutamyl 5-phosphate => L-Glutamate 5-semialdehyde. L-Glutamate 5-semialdehyde + Orthophosphate + NADP+ <=> L-Glutamyl 5-phosphate + NADPH + H+ (R03313, EC 1.2.1.41). Catalysed by glutamate-5-semialdehyde dehydrogenase: proA (J0X03_19300).

This pathway is Carbapenem biosynthesis - Serratia ureilytica.
KEGG pathway suri00332
Class: Metabolism > Biosynthesis of other secondary metabolites

Carbapenems are broad-spectrum beta-lactam antibiotics, which are often considered as the antibiotics of last resort. A naturally occurring carbapenem, thienamycin, was first discovered in Streptomyces cattleya. This diagram shows how a simple carbapenem, carbapenem-3-carboxylate, is synthesized from malonyl-CoA and pyrroline-5-carboxylate. For structurally complex carbapenems, such as thienamycin, olivanic acid, epi-thienamycin and carbapenems of the OA-6129 group, uncertainty remains about the mechanism and timing for the inversion of the C-5 carbapenam bridgehead, the desaturation of the C-2/C-3 bond and the attachment of the C-2 and C-6 side chains.
